# Glycerolipid metabolism - Allobranchiibius sp. GilTou73
KEGG pathway alx00561
Organism: Allobranchiibius sp. GilTou73 (Prokaryotes > Bacteria > Actinomycetota > Allobranchiibius)
Genes are placed on KEGG's reference pathway by orthology. The organism may not use every step.
Class: Metabolism > Lipid metabolism

Reactions
- 1-Acyl-sn-glycerol 3-phosphate => Phosphatidate. Phosphatidate + CoA <=> 1-Acyl-sn-glycerol 3-phosphate + Acyl-CoA (R02241, EC 2.3.1.51). Catalysed by 1-acyl-sn-glycerol-3-phosphate acyltransferase: LVQ62_10545, LVQ62_13070.
- 1,2-Diacyl-sn-glycerol => Triacylglycerol. Triacylglycerol + CoA <=> 1,2-Diacyl-sn-glycerol + Acyl-CoA (R02251, EC 2.3.1.20). Catalysed by wax synthase / diacylglycerol O-acyltransferase: LVQ62_13010, LVQ62_16065.
- sn-Glycerol 3-phosphate => Glycerol. sn-Glycerol 3-phosphate + H2O <=> Glycerol + Orthophosphate (R00841, EC 3.1.3.21). Catalysed by glycerol-1-phosphatase: LVQ62_13770.
- Glycerol => sn-Glycerol 3-phosphate. ATP + Glycerol <=> ADP + sn-Glycerol 3-phosphate (R00847, EC 2.7.1.30). Catalysed by glycerol kinase: glpK (LVQ62_02090).
- Glycerone => Glycerone phosphate. Phosphoenolpyruvate + Glycerone <=> Pyruvate + Glycerone phosphate (R01012, EC 2.7.1.121). Catalysed by phosphoenolpyruvate---glycerone phosphotransferase subunit DhaK: dhaK (LVQ62_06135); phosphoenolpyruvate---glycerone phosphotransferase subunit DhaL: dhaL (LVQ62_06130).
- D-Glyceraldehyde <=> D-Glycerate. D-Glyceraldehyde + NAD+ + H2O <=> D-Glycerate + NADH + H+ (R01752, EC 1.2.1.3). Catalysed by aldehyde dehydrogenase (NAD+): LVQ62_08265.
- D-Glycerate => 2-Phospho-D-glycerate. D-Glycerate + ATP <=> 2-Phospho-D-glycerate + ADP (R08572, EC 2.7.1.165). Catalysed by glycerate 2-kinase: LVQ62_04585, LVQ62_10415.
